One subsystem of EMBL GEMs Hoyosella subflava DQS3 9A1, a genome-scale metabolic model of Hoyosella subflava DQS3 9A1: 20 reactions and 34 genes.
The model file names no subsystems; reactions are grouped by the subsystem or pathway that their identifiers have in BiGG, VMH, KEGG or MetaCyc, so a group may be only a fragment of its pathway.

1. Cytochrome oxidase bd (ubiquinol-8: 2 protons)
   2 H+ [cytosol] + 0.5 O2 [cytosol] + Ubiquinol-8 [cytosol] => H2O [cytosol] + Ubiquinone-8 [cytosol] + 2 H+ [extracellular space]
   Genes: WP_013805514.1 and WP_013805515.1 and WP_013805516.1 and WP_041451466.1

2. Formate dehydrogenase (quinone-8: 2 protons), EC 1.2.2.1
   Formate [cytosol] + 3 H+ [cytosol] + Ubiquinone-8 [cytosol] => CO2 [cytosol] + Ubiquinol-8 [cytosol] + 2 H+ [extracellular space]
   Genes: WP_013807441.1

3. Glucose dehydrogenase (ubiquinone-8 as acceptor) (periplasm)
   Ubiquinone-8 [cytosol] + D-Glucose [periplasm] + H2O [periplasm] => Ubiquinol-8 [cytosol] + D-Gluconate [periplasm] + H+ [periplasm]
   Genes: WP_013808468.1

4. L-Lactate dehydrogenase (ubiquinone), EC 1.1.2.3
   L-Lactate + Ubiquinone-8 => Pyruvate + Ubiquinol-8  (cytosol)
   Genes: WP_013804852.1

5. NADH dehydrogenase (ubiquinone-8 )
   H+ + NADH + Ubiquinone-8 => NAD+ + Ubiquinol-8  (cytosol)
   Genes: WP_013807261.1 or WP_013807912.1

6. NADH dehydrogenase (demethylmenaquinone-8 & 0 protons)
   2-Demethylmenaquinone 8 + H+ + NADH => 2-Demethylmenaquinol 8 + NAD+  (cytosol)
   Genes: WP_013807261.1

7. NADPH Quinone Reductase (Ubiquinone-8)
   H+ + NADPH + Ubiquinone-8 => NADP+ + Ubiquinol-8  (cytosol)
   Genes: WP_013806695.1

8. NAD transhydrogenase, EC 1.6.1.3
   NAD+ + NADPH => NADH + NADP+  (cytosol)
   Genes: WP_013808987.1 or (WP_013807103.1 and WP_013807104.1)

9. Nitrate reductase (Ubiquinol-8)
   2 H+ [cytosol] + Nitrate [cytosol] + Ubiquinol-8 [cytosol] => H2O [cytosol] + Nitrite [cytosol] + Ubiquinone-8 [cytosol] + 2 H+ [extracellular space]
   Genes: WP_013806890.1 and WP_013806891.1 and WP_013806892.1 and WP_013806893.1

10. Nitrite Reductase (NADH), EC 1.7.1.4
   5 H+ + 3 NADH + Nitrite => 2 H2O + 3 NAD+ + Ammonium  (cytosol)
   Genes: (WP_013804926.1 and WP_013804927.1) or (WP_013805992.1 and WP_013808544.1 and WP_041451193.1)

11. QRr
   H+ + NADPH + Ubiquinone => NADP+ + Ubiquinol  (cytosol)
   Genes: WP_041450762.1

12. NAD(P) transhydrogenase, EC 1.6.1.1
   NADH [cytosol] + NADP+ [cytosol] + 2 H+ [extracellular space] => 2 H+ [cytosol] + NAD+ [cytosol] + NADPH [cytosol]
   Genes: WP_013807103.1 and WP_013807104.1

13. NAD(P) transhydrogenase (periplasm), EC 1.6.1.1
   NADH [cytosol] + NADP+ [cytosol] + 2 H+ [periplasm] => 2 H+ [cytosol] + NAD+ [cytosol] + NADPH [cytosol]
   Genes: WP_013807103.1 and WP_013807104.1

14. Thioredoxin reductase (NADPH), EC 1.8.1.9
   H+ + NADPH + Oxidized thioredoxin => NADP+ + Reduced thioredoxin  (cytosol)
   Genes: WP_013806284.1 or WP_013807709.1 or WP_013808987.1 or WP_013809355.1

15. CYO1a
   2 H+ [cytosol] + 2 Ferricytochrome c [cytosol] + Ubiquinol [cytosol] => 2 H+ [extracellular space] + 2 Ferrocytochrome c C42H53FeN8O6S2 [cytosol] + Ubiquinone [cytosol]
   Genes: WP_013806079.1 and WP_013806080.1 and WP_041451596.1

16. CYO1b
   0.5 O2 + 2 Ferrocytochrome c C42H53FeN8O6S2 => H2O + 2 Ferricytochrome c  (cytosol)
   Genes: WP_013808424.1 and WP_041450906.1 and WP_083826657.1 and WP_083826675.1

17. L-Lactate dehydrogenase (menaquinone), EC 1.1.2.3
   L-Lactate + Menaquinone 8 => Menaquinol 8 + Pyruvate  (cytosol)
   Genes: WP_013804852.1

18. Nitrate reductase (Menaquinol-8)
   2 H+ [cytosol] + Menaquinol 8 [cytosol] + Nitrate [cytosol] => H2O [cytosol] + Menaquinone 8 [cytosol] + Nitrite [cytosol] + 2 H+ [extracellular space]
   Genes: WP_013806890.1 and WP_013806891.1 and WP_013806892.1 and WP_013806893.1

19. NADH dehydrogenase (menaquinone-8 & 0 protons)
   H+ + Menaquinone 8 + NADH => Menaquinol 8 + NAD+  (cytosol)
   Genes: WP_013807261.1 or WP_013807822.1

20. NADPH Quinone Reductase (Menaquinone-8)
   H+ + Menaquinone 8 + NADPH => Menaquinol 8 + NADP+  (cytosol)
   Genes: WP_013807822.1

Subsystem: Oxidative Phosphorylation